Target: Ndufv3
Organism: Mus musculus (translated from human by orthology)
Evidence: text mining, prediction, high-throughput screens or automatic expansion of pathway diagrams; not curated as such by hand
Identifier: Q3U422

Text-mined or predicted regulation:
E2f4 (Transcription factor E2F4) regulates transcription of Ndufv3 [HTRIdb, PAZAR, DoRothEA confidence D; PMID 17531812]
Transcription factors without a cited paper, each regulates transcription of Ndufv3: Atf1 [HOCOMOCO, JASPAR, ReMap, DoRothEA confidence C]; Cebpa, E2f1, Egr1, Fos, Foxa1, Foxp1, Gata3, Mitf, Stat1 [PAZAR, DoRothEA confidence D]; Elk1, Nrf1 [ReMap, DoRothEA confidence D]; Ets1 [ARACNe-GTEx, JASPAR, PAZAR, DoRothEA confidence B]; Tfap2c [ENCODE-proximal, PAZAR, DoRothEA confidence D]